Pyridoxal phosphate biosynthesis in Pseudalgibacter alginicilyticus HZ22

Genome GCF_001310225.1 (Bacteroidota); 5 of 8 orthologous groups present.

- PdxB, 4-phosphoerythronate dehydrogenase (COG1052; EC 1.1.1.290): APS56_RS04150 (WP_054725038.1, 321 aa), APS56_RS13315 (WP_054729190.1, 305 aa)
  4-phospho-D-erythronate + NAD(+) = (R)-3-hydroxy-2-oxo-4-phosphooxybutanoate + NADH + H(+)
- dxs, Deoxyxylulose-5-phosphate synthase (COG1154; EC 2.2.1.7): APS56_RS09265 (WP_054727441.1, 586 aa)
  D-glyceraldehyde 3-phosphate + pyruvate + H(+) = 1-deoxy-D-xylulose 5-phosphate + CO2
- pdxA, 4-hydroxy-L-threonine phosphate dehydrogenase PdxA (COG1995; EC 1.1.1.262): APS56_RS11170 (WP_054728122.1, 350 aa)
  4-(phosphooxy)-L-threonine + NAD(+) = 3-amino-2-oxopropyl phosphate + CO2 + NADH
- pdxJ, Pyridoxine 5'-phosphate synthase PdxJ (COG0854; EC 2.6.99.2): APS56_RS13150 (WP_054729105.1, 237 aa)
  3-amino-2-oxopropyl phosphate + 1-deoxy-D-xylulose 5-phosphate = pyridoxine 5'-phosphate + phosphate + 2 H2O + H(+)
- pdxH, Pyridoxine/pyridoxamine 5'-phosphate oxidase (COG0259; EC 1.4.3.5): APS56_RS01675 (WP_054724163.1, 215 aa)
  (1) pyridoxamine 5'-phosphate + O2 + H2O = pyridoxal 5'-phosphate + H2O2 + NH4(+). (2) pyridoxine 5'-phosphate + O2 = pyridoxal 5'-phosphate + H2O2
Not found in this genome: pdxK (COG2240), SNZ1 (COG0214), SNZ2 (COG0311)
